AMP biosynthesis via salvage pathway in Aquicella siphonis

Class: Purine metabolism. Proteins placed by automatic annotation (unreviewed entries).

Sub-pathway: AMP from ADP
Step 1 of 1: adenylate kinase (EC 2.7.4.3). Genes: adk (AQUSIP_11500, A0A5E4PHK6)
  AMP + ATP = 2 ADP [RHEA:12973]
